Exchange and demand reactions in Candidatus Kinetoplastidibacterium galati TCC219
Subsystem of KBase model GCF_000340905.1, a genome-scale metabolic model of Candidatus Kinetoplastidibacterium galati TCC219. It holds 25 reactions.

Boundary reactions, extracellular space, leaves the system: CO2; L-Arginine; N2; Ornithine; L-Lysine; L-Glutamate; PPi.

Boundary reactions, extracellular space, both ways: Co2+; Zn2+; Mg; Mn2+; Cl-; fe3; D-Glucose; NH3; Na+; Phosphate; Ca2+; K+; O2; H+; H2O; Cu2+; Sulfate.

Boundary reactions, cytosol, leaves the system: Biomass.